AGORA2 Timonella senegalensis JC301: Pyruvate metabolism
Organism: Timonella senegalensis JC301
13 reactions and 14 genes.

reaction | equation | compartment | EC | gene rule | PMID
AACGLYDH: aldehyde dehydrogenase (aminoacetaldehyde, nad[c]) | Aminoacetaldehyde + Water + Nicotinamide adenine dinucleotide <=> Glycine + 2 proton + Nicotinamide adenine dinucleotide - reduced | cytosol | 1.2.1.3 | HGSM_RS11685 | -
ACALD: acetaldehyde dehydrogenase (acetylating) | Acetaldehyde + Coenzyme A + Nicotinamide adenine dinucleotide <=> Acetyl-CoA + proton + Nicotinamide adenine dinucleotide - reduced | cytosol | 1.2.1.10 | HGSM_RS12480 | -
ACCOACL: Acetyl-CoA:carbon-dioxide ligase (ADP-forming) | Acetyl-CoA + Carboxybiotin-carboxyl-carrier protein => Holocarboxylase (biotin covalent bound to Lys residue of apoC) + Malonyl-CoA | cytosol | 6.4.1.2 | HGSM_RS08585 and HGSM_RS08585 | -
PTAr: phosphotransacetylase | Acetyl-CoA + hydrogenphosphate <=> Acetyl phosphate + Coenzyme A | cytosol | 2.3.1.8 | HGSM_RS00140 | -
ACKr: acetate kinase | Acetate + ATP <=> Acetyl phosphate + ADP | cytosol | 2.7.2.1 | HGSM_RS00145 | -
ALCD19: alcohol dehydrogenase (glycerol) | D-Glyceraldehyde + proton + Nicotinamide adenine dinucleotide - reduced <=> Glycerol + Nicotinamide adenine dinucleotide | cytosol | 1.1.1.1 | HGSM_RS12480 | -
L_LACD: L-Lactate dehydrogenase, irreversible | 2 Ferricytochrome c + L-lactate => 2 Ferrocytochrome C + 2 proton + Pyruvate | cytosol | - | HGSM_RS10245 | -
PFL: pyruvate formate lyase | Coenzyme A + Pyruvate => Acetyl-CoA + Formate | cytosol | 2.3.1.54 | (HGSM_RS06240 or HGSM_RS06245) or HGSM_RS06250 | -
POX: pyruvate oxidase | Water + Pyruvate + Ubiquinone-8 => Acetate + Carbon dioxide + Ubiquinol-8 | cytosol | 1.2.2.2 | HGSM_RS01975 | -
L_LACD2: L-Lactate dehydrogenase (ubiquinone) | L-lactate + Ubiquinone-8 => Pyruvate + Ubiquinol-8 | cytosol | 1.1.2.3 | HGSM_RS10245 | -
L_LACD3: L-Lactate dehydrogenase (menaquinone) | L-lactate + Menaquinone 8 => Menaquinol 8 + Pyruvate | cytosol | 1.1.2.3 | HGSM_RS10245 | -
PPCr: phosphoenolpyruvate carboxylase, reversible | proton + Oxaloacetate + hydrogenphosphate <=> Carbon dioxide + Water + Phosphoenolpyruvate | cytosol | 4.1.1.31 | HGSM_RS13045 | -
DHAPT: Dihydroxyacetone phosphotransferase | glycerone + Phosphoenolpyruvate => Dihydroxyacetone phosphate + Pyruvate | cytosol | 2.7.1.121 | HGSM_RS09850 or HGSM_RS09850 or HGSM_RS09845 or HGSM_RS09840 | -

Genes: HGSM_RS11685, HGSM_RS12480, HGSM_RS08585, HGSM_RS00145, HGSM_RS09850, HGSM_RS09845, HGSM_RS09840, HGSM_RS10245, HGSM_RS06240, HGSM_RS06245, HGSM_RS06250, HGSM_RS01975, HGSM_RS13045, HGSM_RS00140